Pentose phosphate pathway in Albimonas pacifica

Class: Carbohydrate degradation. Proteins placed by automatic annotation (unreviewed entries).

Sub-pathway: D-ribose 5-phosphate from D-ribulose 5-phosphate (non-oxidative stage)
Step 1 of 1: ribose-5-phosphate isomerase (EC 5.3.1.6). Genes: rpiA (SAMN05216258_105198, A0A1I3GKA1)
  aldehydo-D-ribose 5-phosphate = D-ribulose 5-phosphate [RHEA:14657]

Sub-pathway: D-glyceraldehyde 3-phosphate and beta-D-fructose 6-phosphate from D-ribose 5-phosphate and D-xylulose 5-phosphate (non-oxidative stage)
Step 2 of 3: transaldolase (EC 2.2.1.2). Genes: tal (SAMN05216258_104254, A0A1I3FFJ9)
  D-sedoheptulose 7-phosphate + D-glyceraldehyde 3-phosphate = D-erythrose 4-phosphate + beta-D-fructose 6-phosphate [RHEA:17053]

Sub-pathway: D-ribulose 5-phosphate from D-glucose 6-phosphate (oxidative stage)
Step 1 of 3: glucose-6-phosphate dehydrogenase (NADP(+)) (EC 1.1.1.49); glucose-6-phosphate dehydrogenase [NAD(P)(+)] (EC 1.1.1.363). Genes: zwf (SAMN05216258_106307, A0A1I3I2N5)
  D-glucose 6-phosphate + NADP(+) = 6-phospho-D-glucono-1,5-lactone + NADPH + H(+) [RHEA:15841]
Step 2 of 3: 6-phosphogluconolactonase (EC 3.1.1.31). Genes: pgl (SAMN05216258_106308, A0A1I3I2E6), pgi (SAMN05216258_11125, A0A1I3MBR5)
  6-phospho-D-glucono-1,5-lactone + H2O = 6-phospho-D-gluconate + H(+) [RHEA:12556]
